Glycerophospholipid metabolism in Sneathia sanguinegens CCUG41628
Subsystem of AGORA2 Sneathia sanguinegens CCUG41628, a genome-scale metabolic model of Sneathia sanguinegens CCUG41628, version 2.01. It holds 75 reactions and 6 genes.

reaction | equation | compartment | EC | gene rule | PMID
14-methyl-hexa-decanoyl-ACP[acyl-carrier-protein] transferase | 14-methyl-hexa-decanoyl-ACP + CoA <=> acyl carrier protein + fa12coa,Anteiso-C17:0 CoA Anteisoheptadecanoyl-CoA | cytosol | 2.3.1.180 | - | -
2-methylbutanoyl-CoA[acyl-carrier-protein] transferase | 2-methylbutanoyl-CoA(4-) + acyl carrier protein <=> 2-methylbutanoyl-ACP,2-methylbutyryl-ACP + CoA | cytosol | 2.3.1.180 | - | -
15-methyl-hexa-decanoyl-ACP[acyl-carrier-protein] transferase | 15-methyl-hexa-decanoyl-ACP + CoA <=> acyl carrier protein + fa11coa, Iso-C17:0 CoA Isoheptadecanoyl-CoA | cytosol | 2.3.1.180 | - | -
3-methylbutanoyl-CoA[acyl-carrier-protein] transferase | acyl carrier protein + Isovaleryl-CoA <=> 3-methylbutanoyl-ACP,isovaleryl-ACP + CoA | cytosol | 2.3.1.180 | - | -
isoheptadecanoyl-1-acylglycerol-3-phosphate O-acyltransferase | 1-isoheptadecanoyl-sn-glycerol 3-phosphate (15-methyl-hexadecanoyl, iso-C17) + fa11coa, Iso-C17:0 CoA Isoheptadecanoyl-CoA => CoA + 1,2-diisoheptadecanoyl-sn-glycerol 3-phosphate (15-methyl-hexadecanoyl, iso-C17) | cytosol | 2.3.1.51 | - | -
isoheptadecanoyl-phosphatidate cytidylyltransferase | CTP + H+ + 1,2-diisoheptadecanoyl-sn-glycerol 3-phosphate (15-methyl-hexadecanoyl, iso-C17) => CDP-1,2-diisoheptadecanoylglycerol (15-methyl-hexadecanoyl, iso-C17) + Diphosphate | cytosol | 2.7.7.41 | AWT65_RS01740 | -
isoheptadecanoyl-CDPdiacylglycerolsn-glycerol-3-phosphate 3-phosphatidyltransferase | CDP-1,2-diisoheptadecanoylglycerol (15-methyl-hexadecanoyl, iso-C17) + Glycerol 3-phosphate => CMP + H+ + Phosphatidylglycerophosphate (15-methyl-hexadecanoyl, iso-C17) | cytosol | 2.7.8.5 | AWT65_RS01725 | -
isoheptadecanoyl-Phosphatidylglycerophosphate phosphohydrolase | H2O + Phosphatidylglycerophosphate (15-methyl-hexadecanoyl, iso-C17) => Phosphatidylglycerol (15-methyl-hexadecanoyl, iso-C17) + phosphate | cytosol | 3.1.3.27 | - | -
isoheptadecanoyl-cardiolipin synthase | 2 Phosphatidylglycerol (15-methyl-hexadecanoyl, iso-C17) <=> cardiolipin (15-methyl-hexadecanoyl, iso-C17) + Glycerol | cytosol | 2.7.8.- | - | -
stearoyl-cardiolipin synthase | 2 Phosphatidylglycerol (dioctadecanoyl, n-C18:0) <=> cardiolipin (tetraoctadecanoyl, n-C18:0) + Glycerol | cytosol | 2.7.8.- | - | -
anteisoheptadecanoyl-cardiolipin synthase | 2 Phosphatidylglycerol (14-methyl-hexadecanoyl, anteiso-C17) <=> cardiolipin (14-methyl-hexadecanoyl, anteiso-C17) + Glycerol | cytosol | 2.7.8.- | - | -
isoheptadecanoyl-CDPdiacylglycerol-serine O-phosphatidyltransferase | CDP-1,2-diisoheptadecanoylglycerol (15-methyl-hexadecanoyl, iso-C17) + L-serine => CMP + H+ + Phosphatidylserine (15-methyl-hexadecanoyl, iso-C17) | cytosol | 2.7.8.8 | - | -
isoheptadecanoyl-phosphatidylserine decarboxylase | H+ + Phosphatidylserine (15-methyl-hexadecanoyl, iso-C17) => CO2 + Phosphatidylethanolamine (15-methyl-hexadecanoyl, iso-C17) | cytosol | 4.1.1.65 | - | -
isoheptadecanoyl-glycerol-3-phosphate O-acyltransferase | Glycerol 3-phosphate + fa11coa, Iso-C17:0 CoA Isoheptadecanoyl-CoA => 1-isoheptadecanoyl-sn-glycerol 3-phosphate (15-methyl-hexadecanoyl, iso-C17) + CoA | cytosol | 2.3.1.15 | AWT65_RS03780 and unknown gene | -
anteisoheptadecanoyl-1-acylglycerol-3-phosphate O-acyltransferase | 1-anteisoheptadecanoyl-sn-glycerol 3-phosphate (14-methyl-hexadecanoyl, anteiso-C17) + fa12coa,Anteiso-C17:0 CoA Anteisoheptadecanoyl-CoA => CoA + 1,2-dianteisoheptadecanoyl-sn-glycerol 3-phosphate (14-methyl-hexadecanoyl, anteiso-C17) | cytosol | 2.3.1.51 | - | -
anteisoheptadecanoyl-phosphatidate cytidylyltransferase | CTP + H+ + 1,2-dianteisoheptadecanoyl-sn-glycerol 3-phosphate (14-methyl-hexadecanoyl, anteiso-C17) => CDP-1,2-dianteisoheptadecanoylglycerol (14-methyl-hexadecanoyl, anteiso-C17) + Diphosphate | cytosol | 2.7.7.41 | AWT65_RS01740 | -
anteisoheptadecanoyl-CDPdiacylglycerolsn-glycerol-3-phosphate 3-phosphatidyltransferase | CDP-1,2-dianteisoheptadecanoylglycerol (14-methyl-hexadecanoyl, anteiso-C17) + Glycerol 3-phosphate => CMP + H+ + Phosphatidylglycerophosphate (14-methyl-hexadecanoyl, anteiso-C17) | cytosol | 2.7.8.5 | AWT65_RS01725 | -
anteisoheptadecanoyl-Phosphatidylglycerophosphate phosphohydrolase | H2O + Phosphatidylglycerophosphate (14-methyl-hexadecanoyl, anteiso-C17) => Phosphatidylglycerol (14-methyl-hexadecanoyl, anteiso-C17) + phosphate | cytosol | 3.1.3.27 | - | -
anteisoheptadecanoyl-CDPdiacylglycerol-serine O-phosphatidyltransferase | CDP-1,2-dianteisoheptadecanoylglycerol (14-methyl-hexadecanoyl, anteiso-C17) + L-serine => CMP + H+ + Phosphatidylserine (14-methyl-hexadecanoyl, anteiso-C17) | cytosol | 2.7.8.8 | - | -
anteisoheptadecanoyl-phosphatidylserine decarboxylase | H+ + Phosphatidylserine (14-methyl-hexadecanoyl, anteiso-C17) => CO2 + Phosphatidylethanolamine (14-methyl-hexadecanoyl, anteiso-C17) | cytosol | 4.1.1.65 | - | -
anteisoheptadecanoyl-glycerol-3-phosphate O-acyltransferase | fa12coa,Anteiso-C17:0 CoA Anteisoheptadecanoyl-CoA + Glycerol 3-phosphate => 1-anteisoheptadecanoyl-sn-glycerol 3-phosphate (14-methyl-hexadecanoyl, anteiso-C17) + CoA | cytosol | 2.3.1.15 | AWT65_RS03780 and unknown gene | -
diacylglycerol kinase (n-C12:0) | 1,2-Diacyl-sn-glycerol (didodecanoyl, n-C12:0) + ATP => ADP + H+ + 1,2-didodecanoyl-sn-glycerol 3-phosphate | cytosol | 2.7.1.107 | AWT65_RS01250 | -
CDP-diacylglycerol synthetase (n-C12:0) | CTP + H+ + 1,2-didodecanoyl-sn-glycerol 3-phosphate => CDP-1,2-didodecanoylglycerol + Diphosphate | cytosol | 2.7.7.41 | AWT65_RS01740 | -
Phosphatidylglycerol synthase (n-C12:0) | CDP-1,2-didodecanoylglycerol + Glycerol 3-phosphate => CMP + H+ + Phosphatidylglycerophosphate (didodecanoyl, n-C12:0) | cytosol | 2.7.8.5 | AWT65_RS01725 | -
diacylglycerol kinase (n-C14:0) | 1,2-Diacyl-sn-glycerol (ditetradecanoyl, n-C14:0) + ATP => ADP + H+ + 1,2-ditetradecanoyl-sn-glycerol 3-phosphate | cytosol | 2.7.1.107 | AWT65_RS01250 | -
CDP-diacylglycerol synthetase (n-C14:0) | CTP + H+ + 1,2-ditetradecanoyl-sn-glycerol 3-phosphate => CDP-1,2-ditetradecanoylglycerol + Diphosphate | cytosol | 2.7.7.41 | AWT65_RS01740 | -
Phosphatidylglycerol synthase (n-C14:0) | CDP-1,2-ditetradecanoylglycerol + Glycerol 3-phosphate => CMP + H+ + Phosphatidylglycerophosphate (ditetradecanoyl, n-C14:0) | cytosol | 2.7.8.5 | AWT65_RS01725 | -
diacylglycerol kinase (n-C14:1) | 1,2-Diacyl-sn-glycerol (ditetradec-7-enoyl, n-C14:1) + ATP => ADP + H+ + 1,2-ditetradec-7-enoyl-sn-glycerol 3-phosphate | cytosol | 2.7.1.107 | AWT65_RS01250 | -
CDP-diacylglycerol synthetase (n-C14:1) | CTP + H+ + 1,2-ditetradec-7-enoyl-sn-glycerol 3-phosphate => CDP-1,2-ditetradec-7-enoylglycerol + Diphosphate | cytosol | 2.7.7.41 | AWT65_RS01740 | -
Phosphatidylglycerol synthase (n-C14:1) | CDP-1,2-ditetradec-7-enoylglycerol + Glycerol 3-phosphate => CMP + H+ + Phosphatidylglycerophosphate (ditetradec-7-enoyl, n-C14:1) | cytosol | 2.7.8.5 | AWT65_RS01725 | -
diacylglycerol kinase (n-C16:0) | 1,2-Diacyl-sn-glycerol (dihexadecanoyl, n-C16:0) + ATP => ADP + H+ + 1,2-dihexadecanoyl-sn-glycerol 3-phosphate | cytosol | 2.7.1.107 | AWT65_RS01250 | -
CDP-diacylglycerol synthetase (n-C16:0) | CTP + H+ + 1,2-dihexadecanoyl-sn-glycerol 3-phosphate => CDP-1,2-dihexadecanoylglycerol + Diphosphate | cytosol | 2.7.7.41 | AWT65_RS01740 | -
Phosphatidylglycerol synthase (n-C16:0) | CDP-1,2-dihexadecanoylglycerol + Glycerol 3-phosphate => CMP + H+ + Phosphatidylglycerophosphate (dihexadecanoyl, n-C16:0) | cytosol | 2.7.8.5 | AWT65_RS01725 | -
diacylglycerol kinase (n-C16:1) | 1,2-Diacyl-sn-glycerol (dihexadec-9-enoyl, n-C16:1) + ATP => ADP + H+ + 1,2-dihexadec-9-enoyl-sn-glycerol 3-phosphate | cytosol | 2.7.1.107 | AWT65_RS01250 | -
CDP-diacylglycerol synthetase (n-C16:1) | CTP + H+ + 1,2-dihexadec-9-enoyl-sn-glycerol 3-phosphate => CDP-1,2-dihexadec-9-enoylglycerol + Diphosphate | cytosol | 2.7.7.41 | AWT65_RS01740 | -
Phosphatidylglycerol synthase (n-C16:1) | CDP-1,2-dihexadec-9-enoylglycerol + Glycerol 3-phosphate => CMP + H+ + Phosphatidylglycerophosphate (dihexadec-9-enoyl, n-C16:1) | cytosol | 2.7.8.5 | AWT65_RS01725 | -
diacylglycerol kinase (n-C18:0) | 1,2-Diacyl-sn-glycerol (dioctadecanoyl, n-C18:0) + ATP => ADP + H+ + 1,2-dioctadecanoyl-sn-glycerol 3-phosphate | cytosol | 2.7.1.107 | AWT65_RS01250 | -
CDP-diacylglycerol synthetase (n-C18:0) | CTP + H+ + 1,2-dioctadecanoyl-sn-glycerol 3-phosphate => CDP-1,2-dioctadecanoylglycerol + Diphosphate | cytosol | 2.7.7.41 | AWT65_RS01740 | -
Phosphatidylglycerol synthase (n-C18:0) | CDP-1,2-dioctadecanoylglycerol + Glycerol 3-phosphate => CMP + H+ + Phosphatidylglycerophosphate (dioctadecanoyl, n-C18:0) | cytosol | 2.7.8.5 | AWT65_RS01725 | -
phosphatidylglycerol phosphate phosphatase (n-C18:0) | H2O + Phosphatidylglycerophosphate (dioctadecanoyl, n-C18:0) => Phosphatidylglycerol (dioctadecanoyl, n-C18:0) + phosphate | cytosol | 3.1.3.27 | - | -
Phosphatidylserine syntase (n-C18:0) | CDP-1,2-dioctadecanoylglycerol + L-serine => CMP + H+ + phosphatidylserine (dioctadecanoyl, n-C18:0) | cytosol | 2.7.8.8 | - | -
Phosphatidylserine decarboxylase (n-C18:0) | H+ + phosphatidylserine (dioctadecanoyl, n-C18:0) => CO2 + phosphatidylethanolamine (dioctadecanoyl, n-C18:0) | cytosol | 4.1.1.65 | - | -
diacylglycerol kinase (n-C18:1) | 1,2-Diacyl-sn-glycerol (dioctadec-11-enoyl, n-C18:1) + ATP => ADP + H+ + 1,2-dioctadec-11-enoyl-sn-glycerol 3-phosphate | cytosol | 2.7.1.107 | AWT65_RS01250 | -
CDP-diacylglycerol synthetase (n-C18:1) | CTP + H+ + 1,2-dioctadec-11-enoyl-sn-glycerol 3-phosphate => CDP-1,2-dioctadec-11-enoylglycerol + Diphosphate | cytosol | 2.7.7.41 | AWT65_RS01740 | -
Phosphatidylglycerol synthase (n-C18:1) | CDP-1,2-dioctadec-11-enoylglycerol + Glycerol 3-phosphate => CMP + H+ + Phosphatidylglycerophosphate (dioctadec-11-enoyl, n-C18:1) | cytosol | 2.7.8.5 | AWT65_RS01725 | -
glycerol-3-phosphate acyltransferase (C12:0) | Dodecanoyl-ACP (n-C12:0ACP) + Glycerol 3-phosphate => 1-acyl-sn-glycerol 3-phosphate(2-) + acyl carrier protein | cytosol | 2.3.1.15 | AWT65_RS03780 and unknown gene | -
glycerol-3-phosphate acyltransferase (C14:0) | Glycerol 3-phosphate + Myristoyl-ACP (n-C14:0ACP) => 1-tetradecanoyl-sn-glycerol 3-phosphate + acyl carrier protein | cytosol | 2.3.1.15 | AWT65_RS03780 and unknown gene | -
glycerol-3-phosphate acyltransferase (C14:1) | Glycerol 3-phosphate + cis-tetradec-7-enoyl-[acyl-carrier protein] (n-C14:1) => 1-tetradec-7-enoyl-sn-glycerol 3-phosphate + acyl carrier protein | cytosol | 2.3.1.15 | AWT65_RS03780 and unknown gene | -
glycerol-3-phosphate acyltransferase (C16:0) | Glycerol 3-phosphate + Palmitoyl-ACP (n-C16:0ACP) => 1-hexadecanoyl-sn-glycerol 3-phosphate + acyl carrier protein | cytosol | 2.3.1.15 | AWT65_RS03780 and unknown gene | -
glycerol-3-phosphate acyltransferase (C16:1) | Glycerol 3-phosphate + cis-hexadec-9-enoyl-[acyl-carrier protein] (n-C16:1) => 1-hexadec-9-enoyl-sn-glycerol 3-phosphate + acyl carrier protein | cytosol | 2.3.1.15 | unknown gene and AWT65_RS03780 | -
glycerol-3-phosphate acyltransferase (C18:0) | Glycerol 3-phosphate + Octadecanoyl-ACP (n-C18:0ACP) => 1-octadecanoyl-sn-glycerol 3-phosphate + acyl carrier protein | cytosol | 2.3.1.15 | AWT65_RS03780 and unknown gene | -
stearoyl-1-acylglycerol-3-phosphate O-acyltransferase | 1-octadecanoyl-sn-glycerol 3-phosphate + Stearoyl-CoA (n-C18:0CoA) => CoA + 1,2-dioctadecanoyl-sn-glycerol 3-phosphate | cytosol | 2.3.1.51 | - | -
glycerol-3-phosphate acyltransferase (C18:1) | Glycerol 3-phosphate + cis-octadec-11-enoyl-[acyl-carrier protein] (n-C18:1) => 1-octadec-11-enoyl-sn-glycerol 3-phosphate + acyl carrier protein | cytosol | 2.3.1.15 | AWT65_RS03780 and unknown gene | -
anteisopentadecanoyl-glycerol-3-phosphate O-acyltransferase | fa4coa,Anteiso-C15:0 CoA Anteisopentadecanoyl-CoA + Glycerol 3-phosphate + H+ => 1-anteisopentadecanoyl-sn-glycerol 3-phosphate (12-methyl-tetradecanoyl, anteiso-C15) + CoA | cytosol | 2.3.1.15 | AWT65_RS03780 and unknown gene | -
isotetradecanoyl-glycerol-3-phosphate O-acyltransferase | Glycerol 3-phosphate + H+ + fa1coa,Iso-C14:0 CoA Isotetradecanoyl-CoA => 1-isotetradecanoyl-sn-glycerol 3-phosphate (12-methyl-tridecanoyl, iso-C14) + CoA | cytosol | 2.3.1.15 | unknown gene and AWT65_RS03780 | -
isopentadecanoyl-glycerol-3-phosphate O-acyltransferase | Glycerol 3-phosphate + H+ + fa3coa,Iso-C15:0 CoA Isopentadecanoyl-CoA => 1-isopentadecanoyl-sn-glycerol 3-phosphate (13-methyl-tetradecanoyl, iso-C15) + CoA | cytosol | 2.3.1.15 | AWT65_RS03780 and unknown gene | -
isohexadecanoyl-glycerol-3-phosphate O-acyltransferase | Glycerol 3-phosphate + H+ + fa6coa,Iso-C16:0 CoA Isohexadecanoyl-CoA => 1-isohexadecanoyl-sn-glycerol 3-phosphate (14-methyl-pentadecanoyl, iso-C16) + CoA | cytosol | 2.3.1.15 | unknown gene and AWT65_RS03780 | -
Glycerol-3-Phosphate Dehydrogenase (NAD) | Glycerol 3-phosphate + NAD+ <=> Dihydroxyacetone phosphate + H+ + NADH | cytosol | 1.1.1.94 | AWT65_RS03775 | -
glycerol-3-phosphate dehydrogenase (NADP) | Glycerol 3-phosphate + NADP+ => Dihydroxyacetone phosphate + H+ + NADPH | cytosol | 1.1.1.94 | AWT65_RS03775 | -
anteisoheptadecanoyl-Diacylglycerol kinase | 1,2-Dianteisoheptadecanoyl-sn-glycerol + ATP => ADP + H+ + 1,2-dianteisoheptadecanoyl-sn-glycerol 3-phosphate (14-methyl-hexadecanoyl, anteiso-C17) | cytosol | 2.7.1.107 | AWT65_RS01250 | -
anteisopentadecanoyl-Diacylglycerol kinase | 1,2-Dianteisopentadecanoyl-sn-glycerol + ATP => ADP + H+ + 1,2-dianteisopentadecanoyl-sn-glycerol 3-phosphate (12-methyl-tetradecanoyl, anteiso-C15) | cytosol | 2.7.1.107 | AWT65_RS01250 | -
anteisopentadecanoyl-phosphatidate cytidylyltransferase | CTP + H+ + 1,2-dianteisopentadecanoyl-sn-glycerol 3-phosphate (12-methyl-tetradecanoyl, anteiso-C15) => CDP-1,2-dianteisopentadecanoylglycerol (12-methyl-tetradecanoyl, anteiso-C15) + Diphosphate | cytosol | 2.7.7.41 | AWT65_RS01740 | -
anteisopentadecanoyl-CDPdiacylglycerolsn-glycerol-3-phosphate 3-phosphatidyltransferase | CDP-1,2-dianteisopentadecanoylglycerol (12-methyl-tetradecanoyl, anteiso-C15) + Glycerol 3-phosphate => CMP + H+ + Phosphatidylglycerophosphate (12-methyl-tetradecanoyl, anteiso-C15) | cytosol | 2.7.8.5 | AWT65_RS01725 | -
isoheptadecanoyl-Diacylglycerol kinase | 1,2-Diisoheptadecanoyl-sn-glycerol + ATP => ADP + H+ + 1,2-diisoheptadecanoyl-sn-glycerol 3-phosphate (15-methyl-hexadecanoyl, iso-C17) | cytosol | 2.7.1.107 | AWT65_RS01250 | -
isohexadecanoyl-Diacylglycerol kinase | 1,2-Diisohexadecanoyl-sn-glycerol + ATP => ADP + H+ + 1,2-diisohexadecanoyl-sn-glycerol 3-phosphate (14-methyl-pentadecanoyl, iso-C16) | cytosol | 2.7.1.107 | AWT65_RS01250 | -
isohexadecanoyl-phosphatidate cytidylyltransferase | CTP + H+ + 1,2-diisohexadecanoyl-sn-glycerol 3-phosphate (14-methyl-pentadecanoyl, iso-C16) => CDP-1,2-diisohexadecanoylglycerol (14-methyl-pentadecanoyl, iso-C16) + Diphosphate | cytosol | 2.7.7.41 | AWT65_RS01740 | -
isohexadecanoyl-CDPdiacylglycerolsn-glycerol-3-phosphate 3-phosphatidyltransferase | CDP-1,2-diisohexadecanoylglycerol (14-methyl-pentadecanoyl, iso-C16) + Glycerol 3-phosphate => CMP + H+ + Phosphatidylglycerophosphate (14-methylpentadecanoyl, iso-C16) | cytosol | 2.7.8.5 | AWT65_RS01725 | -
isopentadecanoyl-Diacylglycerol kinase | 1,2-Diisopentadecanoyl-sn-glycerol + ATP => ADP + H+ + 1,2-diisopentadecanoyl-sn-glycerol 3-phosphate (13-methyl-tetradecanoyl, iso-C15) | cytosol | 2.7.1.107 | AWT65_RS01250 | -
isopentadecanoyl-phosphatidate cytidylyltransferase | CTP + H+ + 1,2-diisopentadecanoyl-sn-glycerol 3-phosphate (13-methyl-tetradecanoyl, iso-C15) => CDP-1,2-diisopentadecanoylglycerol (13-methyl-tetradecanoyl, iso-C15) + Diphosphate | cytosol | 2.7.7.41 | AWT65_RS01740 | -
isopentadecanoyl-CDPdiacylglycerolsn-glycerol-3-phosphate 3-phosphatidyltransferase | CDP-1,2-diisopentadecanoylglycerol (13-methyl-tetradecanoyl, iso-C15) + Glycerol 3-phosphate => CMP + H+ + Phosphatidylglycerophosphate (13-methyltetradecanoyl, iso-C15) | cytosol | 2.7.8.5 | AWT65_RS01725 | -
isotetradecanoyl-Diacylglycerol kinase | 1,2-Diisotetradecanoyl-sn-glycerol + ATP => ADP + H+ + 1,2-diisotetradecanoyl-sn-glycerol 3-phosphate (12-methyl-tridecanoyl, iso-C14) | cytosol | 2.7.1.107 | AWT65_RS01250 | -
isotetradecanoyl-phosphatidate cytidylyltransferase | CTP + H+ + 1,2-diisotetradecanoyl-sn-glycerol 3-phosphate (12-methyl-tridecanoyl, iso-C14) => CDP-1,2-diisotetradecanoylglycerol (12-methyl-tridecanoyl, iso-C14) + Diphosphate | cytosol | 2.7.7.41 | AWT65_RS01740 | -
isotetradecanoyl-CDPdiacylglycerolsn-glycerol-3-phosphate 3-phosphatidyltransferase | CDP-1,2-diisotetradecanoylglycerol (12-methyl-tridecanoyl, iso-C14) + Glycerol 3-phosphate => CMP + H+ + Phosphatidylglycerophosphate (12-methyltridecanoyl, iso-C14) | cytosol | 2.7.8.5 | AWT65_RS01725 | -
Malonyl-ACP synthase | Acetoacetyl-ACP + CO2 + CoA => Acetyl-CoA + H+ + Malonyl-[acyl-carrier protein] | cytosol | - | - | -
apolipoprotein N acyl transferase | Acetyl-CoA + H2O + 2,3,4,5-Tetrahydrodipicolinate <=> N Acetyl L 2 amino 6 oxopimelate + CoA | cytosol | 2.3.1.- | AWT65_RS02755 | -